A KEGG organism pathway
Organism: Halomonas piscis (Prokaryotes > Bacteria > other Gammaproteobacteria > Halomonas)
Projected from a reference pathway through KEGG orthologs, so not all of it need apply to this organism.

Reactions
  Acetyl-CoA <=> Acetyl phosphate. Acetyl-CoA + Orthophosphate <=> CoA + Acetyl phosphate (R00230, EC 2.3.1.8). Catalysed by phosphate acetyltransferase: pta (P1P91_13930).
  Sulfoacetaldehyde => Acetyl phosphate + Sulfite. Sulfoacetaldehyde + Orthophosphate <=> Acetyl phosphate + Sulfite (R05651, EC 2.3.3.15). Catalysed by sulfoacetaldehyde acetyltransferase: xsc (P1P91_13935).
  Sulfoacetate => Sulfoacetyl-CoA. Sulfoacetate + CoA + ATP <=> Sulfoacetyl-CoA + AMP + Diphosphate (R13030, EC 6.2.1.-). Catalysed by sulfoacetate-CoA ligase: P1P91_06525.
  Sulfoacetyl-CoA => Sulfoacetaldehyde. Sulfoacetaldehyde + CoA + NADP+ <=> Sulfoacetyl-CoA + NADPH + H+ (R09557, EC 1.2.1.81). Catalysed by sulfoacetaldehyde dehydrogenase: P1P91_06520.
  L-Glutamate => 2-Oxoglutarate. L-Glutamate + NAD+ + H2O <=> 2-Oxoglutarate + Ammonia + NADH + H+ (R00243, EC 1.4.1.2). Catalysed by glutamate dehydrogenase: P1P91_11045.
  Taurine => Sulfoacetaldehyde. Taurine + H2O + 2 Ferricytochrome c <=> Sulfoacetaldehyde + Ammonia + 2 Ferrocytochrome c + 2 H+ (R01685, EC 1.4.2.-). Catalysed by taurine dehydrogenase small subunit: P1P91_13895; taurine dehydrogenase large subunit: P1P91_13890.
  Taurine => 5-L-Glutamyl-taurine. (5-L-Glutamyl)-peptide + Taurine <=> Peptide + 5-L-Glutamyl-taurine (R01687, EC 2.3.2.2). Catalysed by gamma-glutamyltranspeptidase / glutathione hydrolase: ggt (P1P91_03195), ggt (P1P91_07740).

The pathway described above: Taurine and hypotaurine metabolism - Halomonas piscis
KEGG pathway hpis00430
Class: Metabolism > Metabolism of other amino acids
